KBase model GCF_000153165.2: Reactions with no subsystem (part 2 of 2)
Organism: Maribacter sp. HTCC2170
195 reactions and 176 genes.

93. 6-methyl-3-oxo-octanoyl-ACP:NADP+ oxidoreductase (rxn05364_c0), EC 1.1.1.0
   NADPH + H+ + 6-methyl-3-oxo-octanoyl-ACP <=> NADP + 6-methyl-3-hydroxy-octanoyl-ACP  (cytosol)
   Genes: FB2170_RS01780 and FB2170_RS11155 and FB2170_RS09365 and FB2170_RS07680 and FB2170_RS15570 and FB2170_RS11955 and FB2170_RS15550 and FB2170_RS03910

94. 6-methyl-3-hydroxy-octanoyl-ACP hydro-lyase (rxn05365_c0), EC 4.2.1.0
   6-methyl-3-hydroxy-octanoyl-ACP => H2O + 6-methyl-trans-oct-2-enoyl-ACP  (cytosol)

95. 6-methyl-trans-oct-2-enoyl-ACP:NAD+ oxidoreductase (A-specific) (rxn05434_c0), EC 1.3.1.0
   NADH + H+ + 6-methyl-trans-oct-2-enoyl-ACP => NAD + 6-methyl-octanoyl-ACP  (cytosol)
   Genes: FB2170_RS14305

96. 6-methyl-octanoyl-ACP:malonyl-[acyl-carrier-protein] C-acyltransferase (decarboxylating) (rxn05367_c0), EC 2.3.1.0
   Malonyl-acyl-carrierprotein- + 6-methyl-octanoyl-ACP => CO2 + ACP + 8-methyl-3-oxo-decanoyl-ACP  (cytosol)
   Genes: FB2170_RS16825 and FB2170_RS03980 and FB2170_RS07735 and FB2170_RS07450

97. 8-methyl-3-oxo-decanoyl-ACP:NADP+ oxidoreductase (rxn05368_c0), EC 1.1.1.0
   NADPH + H+ + 8-methyl-3-oxo-decanoyl-ACP <=> NADP + 8-methyl-3-hydroxy-decanoyl-ACP  (cytosol)
   Genes: FB2170_RS01780 and FB2170_RS11155 and FB2170_RS09365 and FB2170_RS07680 and FB2170_RS15570 and FB2170_RS11955 and FB2170_RS15550 and FB2170_RS03910

98. 8-methyl-3-hydroxy-decanoyl-ACP hydro-lyase (rxn05369_c0), EC 4.2.1.0
   8-methyl-3-hydroxy-decanoyl-ACP => H2O + 8-methyl-trans-dec-2-enoyl-ACP  (cytosol)

99. 8-methyl-trans-dec-2-enoyl-ACP:NAD+ oxidoreductase (A-specific) (rxn05435_c0), EC 1.3.1.0
   NADH + H+ + 8-methyl-trans-dec-2-enoyl-ACP => NAD + 8-methyl-decanoyl-ACP  (cytosol)
   Genes: FB2170_RS14305

100. 8-methyl-decanoyl-ACP:malonyl-[acyl-carrier-protein] C-acyltransferase (decarboxylating) (rxn05371_c0), EC 2.3.1.0
   Malonyl-acyl-carrierprotein- + 8-methyl-decanoyl-ACP => CO2 + ACP + 10-methyl-3-oxo-dodecanoyl-ACP  (cytosol)
   Genes: FB2170_RS16825 and FB2170_RS03980 and FB2170_RS07735 and FB2170_RS07450

101. 10-methyl-3-oxo-dodecanoyl-ACP:NADP+ oxidoreductase (rxn05372_c0), EC 1.1.1.0
   NADPH + H+ + 10-methyl-3-oxo-dodecanoyl-ACP <=> NADP + 10-methyl-3-hydroxy-dodecanoyl-ACP  (cytosol)
   Genes: FB2170_RS01780 and FB2170_RS11155 and FB2170_RS09365 and FB2170_RS07680 and FB2170_RS15570 and FB2170_RS11955 and FB2170_RS15550 and FB2170_RS03910

102. 10-methyl-3-hydroxy-dodecanoyl-ACP hydro-lyase (rxn05373_c0), EC 4.2.1.0
   10-methyl-3-hydroxy-dodecanoyl-ACP => H2O + 10-methyl-trans-dodec-2-enoyl-ACP  (cytosol)

103. 10-methyl-trans-dodec-2-enoyl-ACP:NAD+ oxidoreductase (A-specific) (rxn05436_c0), EC 1.3.1.0
   NADH + H+ + 10-methyl-trans-dodec-2-enoyl-ACP => NAD + 10-methyl-dodecanoyl-ACP  (cytosol)
   Genes: FB2170_RS14305

104. 10-methyl-dodecanoyl-ACP:malonyl-[acyl-carrier-protein] C-acyltransferase (decarboxylating) (rxn05375_c0), EC 2.3.1.0
   Malonyl-acyl-carrierprotein- + 10-methyl-dodecanoyl-ACP => CO2 + ACP + 12-methyl-3-oxo-tetra-decanoyl-ACP  (cytosol)
   Genes: FB2170_RS16825 and FB2170_RS07450 and FB2170_RS03980 and FB2170_RS07735

105. 12-methyl-3-oxo-tetra-decanoyl-ACP:NADP+ oxidoreductase (rxn05376_c0), EC 1.1.1.0
   NADPH + H+ + 12-methyl-3-oxo-tetra-decanoyl-ACP <=> NADP + 12-methyl-3-hydroxy-tetra-decanoyl-ACP  (cytosol)
   Genes: FB2170_RS01780 and FB2170_RS11155 and FB2170_RS09365 and FB2170_RS07680 and FB2170_RS15570 and FB2170_RS11955 and FB2170_RS15550 and FB2170_RS03910

106. 12-methyl-3-hydroxy-tetra-decanoyl-ACP hydro-lyase (rxn05377_c0), EC 4.2.1.0
   12-methyl-3-hydroxy-tetra-decanoyl-ACP => H2O + 12-methyl-trans-tetra-dec-2-enoyl-ACP  (cytosol)

107. 12-methyl-trans-tetra-dec-2-enoyl-ACP:NAD+ oxidoreductase (A-specific) (rxn05437_c0), EC 1.3.1.0
   NADH + H+ + 12-methyl-trans-tetra-dec-2-enoyl-ACP => NAD + 12-methyl-tetra-decanoyl-ACP  (cytosol)
   Genes: FB2170_RS14305

108. 12-methyl-tetra-decanoyl-ACP:malonyl-[acyl-carrier-protein] C-acyltransferase (decarboxylating) (rxn05379_c0), EC 2.3.1.0
   Malonyl-acyl-carrierprotein- + 12-methyl-tetra-decanoyl-ACP => CO2 + ACP + 14-methyl-3-oxo-hexa-decanoyl-ACP  (cytosol)
   Genes: FB2170_RS16825 and FB2170_RS03980 and FB2170_RS07450 and FB2170_RS07735

109. 14-methyl-3-oxo-hexa-decanoyl-ACP:NADP+ oxidoreductase (rxn05380_c0), EC 1.1.1.0
   NADPH + H+ + 14-methyl-3-oxo-hexa-decanoyl-ACP <=> NADP + 14-methyl-3-hydroxy-hexa-decanoyl-ACP  (cytosol)
   Genes: FB2170_RS01780 and FB2170_RS11155 and FB2170_RS09365 and FB2170_RS07680 and FB2170_RS15570 and FB2170_RS11955 and FB2170_RS15550 and FB2170_RS03910

110. 14-methyl-3-hydroxy-hexa-decanoyl-ACP hydro-lyase (rxn05381_c0), EC 4.2.1.0
   14-methyl-3-hydroxy-hexa-decanoyl-ACP => H2O + 14-methyl-trans-hexa-dec-2-enoyl-ACP  (cytosol)

111. 14-methyl-trans-hexa-dec-2-enoyl-ACP:NAD+ oxidoreductase (A-specific) (rxn05438_c0), EC 1.3.1.0
   NADH + H+ + 14-methyl-trans-hexa-dec-2-enoyl-ACP => NAD + 14-methyl-hexa-decanoyl-ACP  (cytosol)
   Genes: FB2170_RS14305

112. citrate hydroxymutase (rxn00973_c0), EC 4.2.1.3
   Citrate <=> Isocitrate  (cytosol)
   Genes: FB2170_RS01860

113. DNA replication (rxn13783_c0)
   => DNA replication  (cytosol)
   Genes: FB2170_RS00910 and FB2170_RS05210 and FB2170_RS13170 and FB2170_RS03125 and FB2170_RS08605 and FB2170_RS14415 and FB2170_RS11255 and FB2170_RS05610 and FB2170_RS16075 and FB2170_RS14370 and FB2170_RS13145 and FB2170_RS11835 and FB2170_RS14545 and FB2170_RS07065 and FB2170_RS09765 and FB2170_RS05335 and FB2170_RS11830 and FB2170_RS15970

114. aminopeptidase (rxn12637_c0), EC 3.4.13.18
   H2O + gly-asp-L <=> Glycine + L-Aspartate  (cytosol)
   Genes: FB2170_RS00570 or FB2170_RS09345 or FB2170_RS10595

115. Gly-Phe aminopeptidase (rxn12846_c0), EC 3.4.11.2
   H2O + Gly-Phe <=> Glycine + L-Phenylalanine  (cytosol)
   Genes: FB2170_RS00570 or FB2170_RS09345 or FB2170_RS10595

116. aminopeptidase (rxn12641_c0), EC 3.4.13.18
   H2O + L-alanylglycine <=> Glycine + L-Alanine  (cytosol)
   Genes: FB2170_RS00570 or FB2170_RS09345 or FB2170_RS10595

117. Gly-Try aminopeptidase (rxn12847_c0), EC 3.4.11.2
   H2O + Gly-Tyr <=> Glycine + L-Tyrosine  (cytosol)
   Genes: FB2170_RS00570 or FB2170_RS09345 or FB2170_RS10595

118. aminopeptidase (rxn12646_c0), EC 3.4.13.18
   H2O + Gly-Gln <=> Glycine + L-Glutamine  (cytosol)
   Genes: FB2170_RS00570 or FB2170_RS09345 or FB2170_RS10595

119. Gly-Cys aminopeptidase (rxn12844_c0), EC 3.4.11.2
   H2O + Gly-Cys <=> Glycine + L-Cysteine  (cytosol)
   Genes: FB2170_RS00570 or FB2170_RS09345 or FB2170_RS10595

120. methionyl aminopeptidase (rxn12634_c0)
   H2O + gly-glu-L <=> L-Glutamate + Glycine  (cytosol)
   Genes: FB2170_RS00570 or FB2170_RS09345 or FB2170_RS10595

121. 10-Formyltetrahydrofolate:L-glutamate ligase (ADP-forming) (rxn01210_c0), EC 6.3.2.12, 6.3.2.17
   ATP + L-Glutamate + 10-Formyltetrahydrofolate => ADP + Phosphate + H+ + 10-Formyl-THF-L-glutamate  (cytosol)
   Genes: FB2170_RS01305

122. methionyl aminopeptidase (rxn12640_c0)
   H2O + ala-L-glu-L <=> L-Glutamate + L-Alanine  (cytosol)
   Genes: FB2170_RS00570 or FB2170_RS09345 or FB2170_RS10595

123. 4-Hydroxy-L-glutamate:2-oxoglutarate aminotransferase (rxn02339_c0), EC 2.6.1.23
   2-Oxoglutarate + 4-Hydroxy-L-glutamate <=> L-Glutamate + 4-Hydroxy-2-oxoglutarate  (cytosol)
   Genes: FB2170_RS00995 and FB2170_RS00365 and FB2170_RS06645 and FB2170_RS00650

124. gamma-glutamyltranspeptidase family protein (rxn02792_c0), EC 2.3.2.2
   L-Glutamate + H+ + L-3-Cyanoalanine => H2O + CO2 + gamma-Glutamyl-3-aminopropiononitrile  (cytosol)
   Genes: FB2170_RS13040 and FB2170_RS16410

125. methionyl aminopeptidase (rxn12644_c0)
   H2O + ala-L-Thr-L <=> L-Alanine + L-Threonine  (cytosol)
   Genes: FB2170_RS00570 or FB2170_RS09345 or FB2170_RS10595

126. aminopeptidase (rxn12639_c0), EC 3.4.13.18
   H2O + Ala-Gln <=> L-Alanine + L-Glutamine  (cytosol)
   Genes: FB2170_RS00570 or FB2170_RS09345 or FB2170_RS10595

127. aminopeptidase (rxn12633_c0), EC 3.4.13.18
   H2O + ala-L-asp-L <=> L-Alanine + L-Aspartate  (cytosol)
   Genes: FB2170_RS00570 or FB2170_RS09345 or FB2170_RS10595

128. aminopeptidase (rxn12642_c0), EC 3.4.13.18
   H2O + Ala-His <=> L-Alanine + L-Histidine  (cytosol)
   Genes: FB2170_RS00570 or FB2170_RS09345 or FB2170_RS10595

129. methionyl aminopeptidase (rxn12636_c0)
   H2O + H+ + met-L-ala-L <=> L-Alanine + L-Methionine  (cytosol)
   Genes: FB2170_RS00570 or FB2170_RS09345 or FB2170_RS10595

130. aminopeptidase (rxn12635_c0), EC 3.4.13.18
   H2O + Gly-Met <=> Glycine + L-Methionine  (cytosol)
   Genes: FB2170_RS00570 or FB2170_RS09345 or FB2170_RS10595

131. Gly-Leu aminopeptidase (rxn12845_c0), EC 3.4.11.2
   H2O + Gly-Leu <=> Glycine + L-Leucine  (cytosol)
   Genes: FB2170_RS00570 or FB2170_RS09345 or FB2170_RS10595

132. methionyl aminopeptidase (rxn12645_c0)
   H2O + gly-asn-L <=> Glycine + L-Asparagine  (cytosol)
   Genes: FB2170_RS00570 or FB2170_RS09345 or FB2170_RS10595

133. NAD kinase (dTTP) (rxn10060_c0), EC 2.7.1.23
   NAD + TTP <=> NADP + H+ + dTDP  (cytosol)
   Genes: FB2170_RS04020

134. methionyl aminopeptidase (rxn12638_c0)
   H2O + gly-pro-L => Glycine + L-Proline  (cytosol)
   Genes: FB2170_RS00570 or FB2170_RS09345 or FB2170_RS10595

135. (S)-2-methylbutanoyl-CoA:oxygen 2,3-oxidoreductase (rxn02268_c0), EC 1.3.99.2
   O2 + 2 2-Methylbutyryl-CoA => 2 H2O + 2 Tiglyl-CoA  (cytosol)
   Genes: FB2170_RS01335 and FB2170_RS14875 and FB2170_RS00130

136. FACOAL150(anteiso) (rxn05248_c0), EC 6.2.1.3
   ATP + CoA + fa4 => PPi + AMP + fa4coa  (cytosol)
   Genes: FB2170_RS15540 and FB2170_RS14855

137. NCAIR synthetase and NCAIR mutase (rxn05229_c0)
   ATP + H2CO3 + AIR => ADP + Phosphate + H+ + 5'-Phosphoribosyl-4-carboxy-5-aminoimidazole  (cytosol)
   Genes: FB2170_RS03945 and FB2170_RS03940

138. 14-methyl-trans-pentadec-2-enoyl-ACP:NAD+ oxidoreductase (A-specific) (rxn05450_c0), EC 1.3.1.0
   NADH + H+ + 14-methyl-trans-pentadec-2-enoyl-ACP => NAD + 14-methyl-pentadecanoyl-ACP  (cytosol)
   Genes: FB2170_RS14305

139. Acetyl-CoA:carbon-dioxide ligase (ADP-forming) (rxn06673_c0), EC 6.4.1.2
   Acetyl-CoA + Carboxybiotin-carboxyl-carrier protein => Malonyl-CoA + Holo-[carboxylase]  (cytosol)
   Genes: FB2170_RS00690 and FB2170_RS01430

140. 10-methyl-trans-undec-2-enoyl-ACP:NAD+ oxidoreductase (A-specific) (rxn05448_c0), EC 1.3.1.0
   NADH + H+ + 10-methyl-trans-undec-2-enoyl-ACP => NAD + 10-methyl-undecanoyl-ACP  (cytosol)
   Genes: FB2170_RS14305

141. 10-methyl-undecanoyl-ACP:malonyl-[acyl-carrier-protein] C-acyltransferase (decarboxylating) (rxn05425_c0), EC 2.3.1.0
   Malonyl-acyl-carrierprotein- + 10-methyl-undecanoyl-ACP => CO2 + ACP + 12-methyl-3-oxo-tridecanoyl-ACP  (cytosol)
   Genes: FB2170_RS16825 and FB2170_RS07450 and FB2170_RS03980 and FB2170_RS07735

142. 12-methyl-3-oxo-tridecanoyl-ACP:NADP+ oxidoreductase (rxn05426_c0), EC 1.1.1.0
   NADPH + H+ + 12-methyl-3-oxo-tridecanoyl-ACP <=> NADP + 12-methyl-3-hydroxy-tridecanoyl-ACP  (cytosol)
   Genes: FB2170_RS01780 and FB2170_RS11155 and FB2170_RS09365 and FB2170_RS07680 and FB2170_RS15570 and FB2170_RS11955 and FB2170_RS15550 and FB2170_RS03910

143. 6-methyl-trans-hept-2-enoyl-ACP:NAD+ oxidoreductase (A-specific) (rxn05446_c0), EC 1.3.1.0
   NADH + H+ + 6-methyl-trans-hept-2-enoyl-ACP => NAD + 6-methyl-heptanoyl-ACP  (cytosol)
   Genes: FB2170_RS14305

144. 6-methyl-heptanoyl-ACP:malonyl-[acyl-carrier-protein] C-acyltransferase (decarboxylating) (rxn05417_c0), EC 2.3.1.0
   Malonyl-acyl-carrierprotein- + 6-methyl-heptanoyl-ACP => CO2 + ACP + 8-methyl-3-oxo-nonanoyl-ACP  (cytosol)
   Genes: FB2170_RS16825 and FB2170_RS03980 and FB2170_RS07735 and FB2170_RS07450

145. 8-methyl-3-oxo-nonanoyl-ACP:NADP+ oxidoreductase (rxn05418_c0), EC 1.1.1.0
   NADPH + H+ + 8-methyl-3-oxo-nonanoyl-ACP <=> NADP + 8-methyl-3-hydroxy-nonanoyl-ACP  (cytosol)
   Genes: FB2170_RS01780 and FB2170_RS11155 and FB2170_RS09365 and FB2170_RS07680 and FB2170_RS15570 and FB2170_RS11955 and FB2170_RS15550 and FB2170_RS03910

146. guanylate kinase (GMP:dATP) (rxn09562_c0)
   H+ + dATP + GMP <=> GDP + dADP  (cytosol)
   Genes: FB2170_RS06175

147. RNA transcription (rxn13784_c0)
   => RNA transcription  (cytosol)
   Genes: FB2170_RS02215 and FB2170_RS07740 and FB2170_RS00710 and FB2170_RS07285 and FB2170_RS00720 and FB2170_RS03675 and FB2170_RS14470 and FB2170_RS00050 and FB2170_RS00045 and FB2170_RS04385 and FB2170_RS12310

148. Ferrocytochrome-c:oxygen oxidoreductase (rxn00058_c0), EC 1.7.2.1, 1.9.3.1
   O2 + 4 H+ + 4 Cytochrome c2+ <=> 2 H2O + 4 Cytochrome c3+  (cytosol)
   Genes: FB2170_RS04340 or FB2170_RS04960 or FB2170_RS04270 or FB2170_RS04335 or FB2170_RS04265 or FB2170_RS04950 or FB2170_RS04950

149. aldehyde dehydrogenase (aminoacetaldehyde, NAD) (rxn05735_c0)
   H2O + NAD + Aminoacetaldehyde => NADH + Glycine + 2 H+  (cytosol)
   Genes: FB2170_RS13315

150. aminopeptidase (rxn12643_c0), EC 3.4.13.18
   H2O + Ala-Leu => L-Alanine + L-Leucine  (cytosol)
   Genes: FB2170_RS00570 or FB2170_RS09345 or FB2170_RS10595

151. FACOAL170(anteiso) (rxn05251_c0), EC 6.2.1.3
   ATP + CoA + fa12 => PPi + AMP + fa12coa  (cytosol)
   Genes: FB2170_RS15540 and FB2170_RS14855

152. Protein biosynthesis (rxn13782_c0)
   => Protein biosynthesis  (cytosol)
   Genes: FB2170_RS03635 and FB2170_RS03790 and FB2170_RS05220 and FB2170_RS14475 and FB2170_RS00055 and FB2170_RS03705 and FB2170_RS03815 and FB2170_RS03760 and FB2170_RS03820 and FB2170_RS03020 and FB2170_RS03730 and FB2170_RS14100 and FB2170_RS03690 and FB2170_RS01385 and FB2170_RS14515 and FB2170_RS00125 and FB2170_RS08650 and FB2170_RS03720 and FB2170_RS03805 and FB2170_RS09940 and FB2170_RS00350 and FB2170_RS03680 and FB2170_RS03740 and FB2170_RS03775 and FB2170_RS07835 and FB2170_RS03785 and FB2170_RS11450 and FB2170_RS00700 and FB2170_RS03745 and FB2170_RS14530 and FB2170_RS05580 and FB2170_RS03795 and FB2170_RS01395 and FB2170_RS14535 and FB2170_RS03065 and FB2170_RS16765 and FB2170_RS04460 and FB2170_RS04490 and FB2170_RS03725 and FB2170_RS06025 and FB2170_RS01400 and FB2170_RS05450 and FB2170_RS03750 and FB2170_RS03685 and FB2170_RS03715 and FB2170_RS16760 and FB2170_RS08835 and FB2170_RS03765 and FB2170_RS03780 and FB2170_RS06750 and FB2170_RS00065 and FB2170_RS04465 and FB2170_RS08275 and FB2170_RS03735 and FB2170_RS03755 and FB2170_RS03710 and FB2170_RS03800 and FB2170_RS07445 and FB2170_RS14525 and FB2170_RS14775 and FB2170_RS10030 and FB2170_RS08655 and FB2170_RS03770 and FB2170_RS03670 and FB2170_RS07105 and FB2170_RS08905 and FB2170_RS00060 and FB2170_RS04455 and FB2170_RS13435

153. Adenosine 3',5'-bisphosphate 3'-phosphohydrolase (rxn00137_c0), EC 3.1.3.7
   H2O + Adenosine 3-5-bisphosphate => Phosphate + AMP  (cytosol)
   Genes: FB2170_RS05830

154. 2-Acetolactate methylmutase (rxn02187_c0), EC 5.4.99.3
   ALCTT <=> 2-Oxo-3-hydroxyisovalerate  (cytosol)
   Genes: FB2170_RS13265

155. 3-Oxooctodecanoyl-ACP:malonyl-[acyl-carrier-protein] C-acyltransferase (decarboxylating) (rxn05460_c0), EC 2.3.1.0
   hexadecanoyl-acp + Malonyl-acyl-carrierprotein- => CO2 + ACP + 3-Oxooctodecanoyl-ACP  (cytosol)
   Genes: FB2170_RS16825 and FB2170_RS07450 and FB2170_RS03980 and FB2170_RS07735

156. 3-Hydroxyoctodecanoyl-ACP:NADP+ oxidoreductase (rxn05461_c0), EC 1.1.1.0
   NADPH + H+ + 3-Oxooctodecanoyl-ACP <=> NADP + 3-Hydroxyoctodecanoyl-ACP  (cytosol)
   Genes: FB2170_RS01780 and FB2170_RS11155 and FB2170_RS09365 and FB2170_RS07680 and FB2170_RS15570 and FB2170_RS11955 and FB2170_RS15550 and FB2170_RS03910

157. rxn04132 (rxn04132_c0)
   H2O + 5-Hydroxyisourate => CO2 + H+ + (R)-Allantoin  (cytosol)

158. D-glucose aldose-ketose-isomerase (rxn00223_c0), EC 5.3.1.5
   D-Glucose <=> D-Fructose  (cytosol)
   Genes: FB2170_RS05110

159. ATP:D-fructose 6-phosphotransferase (rxn00547_c0), EC 2.7.1.1, 2.7.1.4
   ATP + D-Fructose <=> ADP + H+ + D-fructose-6-phosphate  (cytosol)
   Genes: FB2170_RS07930

160. D-mannose-6-phosphate aldose-ketose-isomerase (rxn00559_c0), EC 5.3.1.8
   D-mannose-6-phosphate <=> D-fructose-6-phosphate  (cytosol)
   Genes: FB2170_RS16925 or FB2170_RS07785

161. D-glucose-6-phosphate aldose-ketose-isomerase (rxn00558_c0), EC 5.3.1.9
   D-glucose-6-phosphate <=> D-fructose-6-phosphate  (cytosol)
   Genes: FB2170_RS08325

162. FACOAL140(ISO) (rxn05247_c0), EC 6.2.1.3
   ATP + CoA + fa1 => PPi + AMP + fa1coa  (cytosol)
   Genes: FB2170_RS15540 and FB2170_RS14855

163. 4-methyl-trans-pent-2-enoyl-ACP:NAD+ oxidoreductase (A-specific) (rxn05445_c0), EC 1.3.1.0
   NADH + H+ + 4-methyl-trans-pent-2-enoyl-ACP => NAD + 4-methyl-pentanoyl-ACP  (cytosol)
   Genes: FB2170_RS14305

164. 4-methyl-pentanoyl-ACP:malonyl-[acyl-carrier-protein] C-acyltransferase (decarboxylating) (rxn05413_c0), EC 2.3.1.0
   Malonyl-acyl-carrierprotein- + 4-methyl-pentanoyl-ACP => CO2 + ACP + 6-methyl-3-oxo-heptanoyl-ACP  (cytosol)
   Genes: FB2170_RS16825 and FB2170_RS03980 and FB2170_RS07450 and FB2170_RS07735

165. 6-methyl-3-oxo-heptanoyl-ACP:NADP+ oxidoreductase (rxn05414_c0), EC 1.1.1.0
   NADPH + H+ + 6-methyl-3-oxo-heptanoyl-ACP <=> NADP + 6-methyl-3-hydroxy-heptanoyl-ACP  (cytosol)
   Genes: FB2170_RS01780 and FB2170_RS11155 and FB2170_RS09365 and FB2170_RS07680 and FB2170_RS15570 and FB2170_RS11955 and FB2170_RS15550 and FB2170_RS03910

166. 12-methyl-trans-tridec-2-enoyl-ACP:NAD+ oxidoreductase (A-specific) (rxn05449_c0), EC 1.3.1.0
   NADH + H+ + 12-methyl-trans-tridec-2-enoyl-ACP => NAD + 12-methyl-tridecanoyl-ACP  (cytosol)
   Genes: FB2170_RS14305

167. 12-methyl-tridecanoyl-ACP:malonyl-[acyl-carrier-protein] C-acyltransferase (decarboxylating) (rxn05429_c0), EC 2.3.1.0
   Malonyl-acyl-carrierprotein- + 12-methyl-tridecanoyl-ACP => CO2 + ACP + 14-methyl-3-oxo-pentadecanoyl-ACP  (cytosol)
   Genes: FB2170_RS16825 and FB2170_RS07450 and FB2170_RS03980 and FB2170_RS07735

168. 14-methyl-3-oxo-pentadecanoyl-ACP:NADP+ oxidoreductase (rxn05430_c0), EC 1.1.1.0
   NADPH + H+ + 14-methyl-3-oxo-pentadecanoyl-ACP <=> NADP + 14-methyl-3-hydroxy-pentadecanoyl-ACP  (cytosol)
   Genes: FB2170_RS01780 and FB2170_RS11155 and FB2170_RS09365 and FB2170_RS07680 and FB2170_RS15570 and FB2170_RS11955 and FB2170_RS15550 and FB2170_RS03910

169. Glycerone phosphate phosphohydrolase (alkaline optimum) (rxn00743_c0), EC 3.1.3.1, 3.1.3.2
   H2O + Glycerone-phosphate => Phosphate + Glycerone  (cytosol)
   Genes: FB2170_RS01195 and FB2170_RS01505 and FB2170_RS12675

170. 4a-hydroxytetrahydrobiopterin hydro-lyase (rxn03236_c0), EC 4.2.1.96
   4a-Hydroxytetrahydrobiopterin <=> H2O + Dihydrobiopterin  (cytosol)
   Genes: FB2170_RS16015

171. FACOAL170(ISO) (rxn05252_c0), EC 6.2.1.3
   ATP + CoA + fa11 => PPi + AMP + fa11coa  (cytosol)
   Genes: FB2170_RS15540 and FB2170_RS14855

172. FACOAL150(ISO) (rxn05249_c0), EC 6.2.1.3
   ATP + CoA + fa3 => PPi + AMP + fa3coa  (cytosol)
   Genes: FB2170_RS15540 and FB2170_RS14855

173. Dihydrolipoamide:NAD+ oxidoreductase (rxn01241_c0), EC 1.8.1.4
   NAD + Dihydrolipoamide <=> NADH + H+ + Lipoamide  (cytosol)
   Genes: FB2170_RS16225 or FB2170_RS16225 or FB2170_RS13460

174. 8-methyl-trans-non-2-enoyl-ACP:NAD+ oxidoreductase (A-specific) (rxn05447_c0), EC 1.3.1.0
   NADH + H+ + 8-methyl-trans-non-2-enoyl-ACP => NAD + 8-methyl-nonanoyl-ACP  (cytosol)
   Genes: FB2170_RS14305

175. 8-methyl-nonanoyl-ACP:malonyl-[acyl-carrier-protein] C-acyltransferase (decarboxylating) (rxn05421_c0), EC 2.3.1.0
   Malonyl-acyl-carrierprotein- + 8-methyl-nonanoyl-ACP => CO2 + ACP + 10-methyl-3-oxo-undecanoyl-ACP  (cytosol)
   Genes: FB2170_RS16825 and FB2170_RS07450 and FB2170_RS03980 and FB2170_RS07735

176. 10-methyl-3-oxo-undecanoyl-ACP:NADP+ oxidoreductase (rxn05422_c0), EC 1.1.1.0
   NADPH + H+ + 10-methyl-3-oxo-undecanoyl-ACP <=> NADP + 10-methyl-3-hydroxy-undecanoyl-ACP  (cytosol)
   Genes: FB2170_RS01780 and FB2170_RS11155 and FB2170_RS09365 and FB2170_RS07680 and FB2170_RS15570 and FB2170_RS11955 and FB2170_RS15550 and FB2170_RS03910

177. rxn04133 (rxn04133_c0)
   H2O + 5-Hydroxyisourate => CO2 + H+ + Allantoin  (cytosol)

178. Nitrogen:(NAD) oxidoreductase (N2O-forming) (rxn11937_c0), EC 1.7.99.6
   NADH + H+ + Nitrous oxide => H2O + NAD + N2  (cytosol)
   Genes: FB2170_RS05055

179. Nomega,Nomega'-dimethyl-L-arginine dimethylamidohydrolase (rxn01819_c0), EC 3.5.3.18
   H2O + NG,NG-Dimethyl-L-arginine => Citrulline + (CH3)2NH  (cytosol)
   Genes: FB2170_RS05245 and FB2170_RS03645

180. Acetamide amidohydrolase (rxn00231_c0), EC 3.5.1.4
   H2O + Acetamide => NH3 + Acetate  (cytosol)
   Genes: FB2170_RS08390

181. trans-Octodec-2-enoyl-ACP:NAD+ oxidoreductase (A-specific) (rxn05464_c0), EC 1.3.1.0
   NADH + H+ + trans-Octodec-2-enoyl-ACP => NAD + Octodecanoyl-ACP  (cytosol)
   Genes: FB2170_RS14305

182. 2-Methylpropanoyl-CoA:oxygen 2,3-oxidoreductase (rxn01923_c0), EC 1.3.99.2
   O2 + 2 Isobutyryl-CoA => 2 H2O + 2 Methacrylyl-CoA  (cytosol)
   Genes: FB2170_RS14875 and FB2170_RS01335 and FB2170_RS00130

183. palmitoyl-1-acylglycerol-3-phosphate O-acyltransferase (rxn10211_c0), EC 2.3.1.51
   Palmitoyl-CoA + 1-hexadecanoyl-sn-glycerol 3-phosphate => CoA + 1,2-dihexadecanoyl-sn-glycerol 3-phosphate  (cytosol)
   Genes: FB2170_RS06745 and FB2170_RS06305

184. 2-octaprenylphenol hydroxylase (rxn12225_c0)
   O2 + 2 2-Octaprenylphenol => 2 2-Octaprenyl-6-hydroxyphenol  (cytosol)

185. 4-hydroxy-benzyl-alcohol dehydrogenase (rxn12239_c0)
   NAD + 4-Hydroxy-benzylalcohol => NADH + H+ + p-Hydroxybenzaldehyde  (cytosol)

186. 2-octaprenyl-6-methoxyphenol hydroxylase (rxn12224_c0)
   O2 + 2-Octaprenyl-6-methoxyphenol => H2O + 2-Octaprenyl-6-methoxy-1,4-benzoquinone  (cytosol)

187. rxn12008 (rxn12008_c0), EC 2.5.1.-
   Isopentenyldiphosphate + all-trans-Heptaprenyl diphosphate => PPi + H+ + Farnesylfarnesylgeraniol  (cytosol)

188. pyruvate ferredoxin oxidoreductase (rxn05938_c0), EC 1.2.7.1
   CO2 + Acetyl-CoA + H+ + Reducedferredoxin <=> CoA + Pyruvate + Oxidizedferredoxin  (cytosol)
   Genes: FB2170_RS09110

189. 2-Acetolactate pyruvate-lyase (carboxylating) (rxn02185_c0), EC 2.2.1.6
   TPP + ALCTT <=> Pyruvate + 2-Hydroxyethyl-ThPP  (cytosol)
   Genes: FB2170_RS13270 and FB2170_RS13275

190. (S)-2-Aceto-2-hydroxybutanoate pyruvate-lyase (carboxylating) (rxn03194_c0), EC 2.2.1.6
   2-Oxobutyrate + 2-Hydroxyethyl-ThPP <=> TPP + 2-Aceto-2-hydroxybutanoate  (cytosol)
   Genes: FB2170_RS13270 and FB2170_RS13275

191. sulphite reductase (rxn05902_c0), EC 1.8.7.1
   3 H2O + H2S + 3 Oxidizedferredoxin <=> 6 H+ + Sulfite + 3 Reducedferredoxin  (cytosol)
   Genes: FB2170_RS01055

192. peptide-methionine:thioredoxin-disulfide S-oxidoreductase (rxn07438_c0), EC 1.8.4.12
   H2O + trdox + Peptide-L-methionine <=> trdrd + Peptide-L-methionine (R)-S-oxide  (cytosol)
   Genes: FB2170_RS09625 and FB2170_RS16215

193. hydrogen peroxide reductase (thioredoxin) (rxn09296_c0), EC 1.11.1.-
   H2O2 + trdrd => 2 H2O + trdox  (cytosol)
   Genes: FB2170_RS04410 and FB2170_RS13485 and FB2170_RS05205 and FB2170_RS08805

194. Spermidine synthase (rxn13085_c0)
   S-Adenosyl-L-methionine + Putrescine => CO2 + 5-Methylthioadenosine + Spermidine  (cytosol)

195. S-Adenosyl-L-methionine hydrolase (rxn00125_c0), EC 3.3.1.2
   H+ + 5-Methylthioadenosine + L-Homoserine => H2O + S-Adenosyl-L-methionine  (cytosol)